A KEGG organism pathway
Organism: Peteryoungia desertarenae (Prokaryotes > Bacteria > Alphaproteobacteria > Peteryoungia)
Derived from the reference map by orthology, which does not show that the pathway is active here.
Only part of this genome's gene assignments is listed here.

## Interactions and regulation (reference wiring, genes placed by orthology)
  D-Mannose is linked to FE840_004605 [manXa] (relation type not given).
  FE840_004605 [manXa] is linked to D-Mannose 6-phosphate (relation type not given).
  Nitrogen is linked to ptsN (relation type not given).

## Genes
  FE840_004605: PTS sugar transporter subunit IIA [K02793; EC 2.7.1.191]
  ptsN (FE840_006320): nitrogen PTS system EIIA component [K02806; EC 2.7.1.-]
  ptsP (FE840_002660): phosphoenolpyruvate--protein phosphotransferase [K08484; EC 2.7.3.9]

Name of this pathway: Phosphotransferase system (PTS) - Peteryoungia desertarenae
KEGG pathway pdes02060
Class: Environmental Information Processing > Membrane transport

The phosphoenolpyruvate (PEP)-dependent phosphotransferase system (PTS) is a major mechanism used by bacteria for uptake of carbohydrates, particularly hexoses, hexitols, and disaccharides, where the source of energy is from PEP. The PTS consists of two general components, enzyme I (EI) and histidine phosphocarrier protein (HPr), and of membrane-bound sugar specific permeases (enzymes II). Each enzyme II (EII) complex consists of one or two hydrophobic integral membrane domains (domains C and D) and two hydrophilic domains (domains A and B). EII complexes may exist as distinct proteins or as a single multidomain protein. The PTS catalyzes the uptake of carbohydrates and their conversion into their respective phosphoesters during transport. There are four successive phosphoryl transfers in the PTS. Initial autophosphorylation of EI, using PEP as a substrate, is followed by transfer of the phosphoryl group from EI to HPr. EIIA catalyzes the self-phosphoryl transfer from HPr after which the phosphoryl group is transferred to histidine or cysteine residues of EIIB. The sugar is transported through the membrane-bound EIIC and is phosphorylated by the appropriate sugar-specific EIIB.
